Organism: Secale cereale
Source: MapMan bin assignment (PLAZA 5.0)

Synthetase (1):
GWHGASIY026378

Bifunctional dehydrogenase and cyclohydrolase (4):
GWHGASIY025920 GWHGASIY030829 GWHGASIY001191 GWHGASIY001203

Reductase (2):
GWHGASIY029776, GWHGASIY029778

Cycloligase (1):
GWHGASIY007603

MapMan bin: Coenzyme metabolism > tetrahydrofolate metabolism > tetrahydrofolate (THF) interconversions
Identifier: 7.5.7
Parent bin: Coenzyme metabolism > tetrahydrofolate metabolism
Child terms with annotated genes: Coenzyme metabolism > tetrahydrofolate metabolism > tetrahydrofolate (THF) interconversions > 10-formyl-THF synthetase (1); Coenzyme metabolism > tetrahydrofolate metabolism > tetrahydrofolate (THF) interconversions > bifunctional 5,10-methylene-THF dehydrogenase and 5,10-methenyl-THF cyclohydrolase (4); Coenzyme metabolism > tetrahydrofolate metabolism > tetrahydrofolate (THF) interconversions > 5,10-methylene-THF reductase (2); Coenzyme metabolism > tetrahydrofolate metabolism > tetrahydrofolate (THF) interconversions > 5-formyl-THF cycloligase (1)
